Chromatin organisation > histone chaperone activities > histone chaperone (ASF1)
Solanum lycopersicum, MapMan bin assignment (MapMan store resource 539)

Identifier: 12.2.4
Parent bin: Chromatin organisation > histone chaperone activities

Genes assigned to this bin (2):
- LOC101254449 (probable histone chaperone ASF1A)
- LOC101264476 (histone chaperone ASF1B)
